Protein homeostasis > autophagy > phagophore expansion > ATG8-binding cargo receptor activities > cargo receptor protein (PUX7/8/9/13)
Brassica oleracea, MapMan bin assignment (PLAZA 5.0)

Identifier: 19.3.3.1.4
Parent bin: Protein homeostasis > autophagy > phagophore expansion > ATG8-binding cargo receptor activities

Genes assigned to this bin (7):
- BolC4t25733H
- BolC4t25738H
- BolC9t56316H
- BolC2t10170H
- BolC8t49298H
- BolC3t16176H
- BolC5t29995H
